Lipid metabolism > fatty acid biosynthesis > fatty acid desaturation > trans-delta-3-hexadecenoic acid phosphatidylglycerol desaturase (FAD4)
Vaccinium macrocarpon, MapMan bin assignment (PLAZA 5.0)

Identifier: 5.1.7.4
Parent bin: Lipid metabolism > fatty acid biosynthesis > fatty acid desaturation

Genes assigned to this bin (2):
- vmacro11734
- vmacro11735
